Ascorbate and aldarate metabolism - Mucisphaera calidilacus
KEGG pathway mcad00053
Organism: Mucisphaera calidilacus (Prokaryotes > Bacteria > Planctomycetota > Mucisphaera)
The steps and any description are KEGG's general ones. This genome's genes are matched to them by orthology.
Class: Metabolism > Carbohydrate metabolism

[UDP-GlcA/GalA biosynthesis, UDP-Glc => UDP-GlcA => UDP-GalA (module M00999, complete in this genome)]
1. UDP-glucose => UDP-glucuronate. UDP-glucose + H2O + 2 NAD+ <=> UDP-glucuronate + 2 NADH + 2 H+ (R00286, EC 1.1.1.22). Catalysed by UDPglucose 6-dehydrogenase: algD (Pan265_06320), tuaD (Pan265_07150).
2. UDP-glucuronate <=> UDP-D-galacturonate (R01385, EC 5.1.3.6). Catalysed by UDP-glucuronate 4-epimerase: Pan265_02480.

[Further reactions]
* L-Ribulose 5-phosphate <=> D-Xylulose 5-phosphate (R05850, EC 5.1.3.4). Catalysed by L-ribulose-5-phosphate 4-epimerase: araD_1 (Pan265_13610), araD_2 (Pan265_25200).

[Modules complete in this genome]
* UDP-GlcA/GalA biosynthesis, UDP-Glc => UDP-GlcA => UDP-GalA (M00999)
